Purine nucleoside salvage in Mycolicibacterium austroafricanum

Class: Purine metabolism. Proteins placed by automatic annotation (unreviewed entries).

Member: purine-nucleoside phosphorylase (EC 2.4.2.1). Genes: punA (AELLOGFF_05860, A0A5S9R7B8)
  a purine 2'-deoxy-D-ribonucleoside + phosphate = a purine nucleobase + 2-deoxy-alpha-D-ribose 1-phosphate [RHEA:36431]
